Pinene, camphor and geraniol degradation - Alcanivorax sp. ALC70
KEGG pathway alca00907
Organism: Alcanivorax sp. ALC70 (Prokaryotes > Bacteria > other Gammaproteobacteria > Alcanivorax)
Derived from the reference map by orthology, which does not show that the pathway is active here.
Class: Metabolism > Metabolism of terpenoids and polyketides

## Reactions
* Geranoyl-CoA => 3-(4-Methylpent-3-en-1-yl)pent-2-enedioyl-CoA. ATP + Geranoyl-CoA + HCO3- <=> ADP + Orthophosphate + 3-(4-Methylpent-3-en-1-yl)pent-2-enedioyl-CoA (R03494, EC 6.4.1.5). Catalysed by geranyl-CoA carboxylase alpha subunit: accA1_3 (ASALC70_04030); geranyl-CoA carboxylase beta subunit: pccB (ASALC70_04033).
* 3-(4-Methylpent-3-en-1-yl)pent-2-enedioyl-CoA => 3-Hydroxy-3-(4-methylpent-3-en-1-yl)glutaryl-CoA. 3-Hydroxy-3-(4-methylpent-3-en-1-yl)glutaryl-CoA <=> 3-(4-Methylpent-3-en-1-yl)pent-2-enedioyl-CoA + H2O (R03493, EC 4.2.1.57). Catalysed by isohexenylglutaconyl-CoA hydratase: paaF_1 (ASALC70_04031).
* 3-Hydroxy-3-(4-methylpent-3-en-1-yl)glutaryl-CoA => 7-Methyl-3-oxo-6-octenoyl-CoA. 3-Hydroxy-3-(4-methylpent-3-en-1-yl)glutaryl-CoA <=> 7-Methyl-3-oxo-6-octenoyl-CoA + Acetate (R08090, EC 4.1.3.4). Catalysed by hydroxymethylglutaryl-CoA lyase: liuE (ASALC70_02193), yngG (ASALC70_02282).
* 7-Methyl-3-oxo-6-octenoyl-CoA => 5-Methylhex-4-enoyl-CoA. 7-Methyl-3-oxo-6-octenoyl-CoA + CoA <=> 5-Methylhex-4-enoyl-CoA + Acetyl-CoA (R08091, EC 2.3.1.16). Catalysed by acetyl-CoA acyltransferase: fadA_3 (ASALC70_03793).
* (2E)-5-Methylhexa-2,4-dienoyl-CoA => 3-Hydroxy-5-methylhex-4-enoyl-CoA. (2E)-5-Methylhexa-2,4-dienoyl-CoA + H2O <=> 3-Hydroxy-5-methylhex-4-enoyl-CoA (R08093, EC 4.2.1.17). Catalysed by 3-hydroxyacyl-CoA dehydrogenase / enoyl-CoA hydratase / 3-hydroxybutyryl-CoA epimerase: fadJ (ASALC70_00435); 3-hydroxyacyl-CoA dehydrogenase / enoyl-CoA hydratase / 3-hydroxybutyryl-CoA epimerase / enoyl-CoA isomerase: fadB_2 (ASALC70_03795).
* 3-Hydroxy-5-methylhex-4-enoyl-CoA => 5-Methyl-3-oxo-4-hexenoyl-CoA. 3-Hydroxy-5-methylhex-4-enoyl-CoA + NAD+ <=> 5-Methyl-3-oxo-4-hexenoyl-CoA + NADH + H+ (R08094, EC 1.1.1.35). Catalysed by 3-hydroxyacyl-CoA dehydrogenase / enoyl-CoA hydratase / 3-hydroxybutyryl-CoA epimerase: fadJ; 3-hydroxyacyl-CoA dehydrogenase / enoyl-CoA hydratase / 3-hydroxybutyryl-CoA epimerase / enoyl-CoA isomerase: fadB_2.
* 5-Methyl-3-oxo-4-hexenoyl-CoA => 3-Methylcrotonyl-CoA. 5-Methyl-3-oxo-4-hexenoyl-CoA + CoA <=> 3-Methylcrotonyl-CoA + Acetyl-CoA (R08095, EC 2.3.1.16). Catalysed by acetyl-CoA acyltransferase: fadA_3.
* cis-2-Methyl-5-isopropylhexa-2,5-dienoyl-CoA => 3-Hydroxy-2,6-dimethyl-5-methylene-heptanoyl-CoA. cis-2-Methyl-5-isopropylhexa-2,5-dienoyl-CoA + H2O <=> 3-Hydroxy-2,6-dimethyl-5-methylene-heptanoyl-CoA (R06411, EC 4.2.1.17). Catalysed by 3-hydroxyacyl-CoA dehydrogenase / enoyl-CoA hydratase / 3-hydroxybutyryl-CoA epimerase: fadJ; 3-hydroxyacyl-CoA dehydrogenase / enoyl-CoA hydratase / 3-hydroxybutyryl-CoA epimerase / enoyl-CoA isomerase: fadB_2.
* trans-2-Methyl-5-isopropylhexa-2,5-dienoyl-CoA => 3-Hydroxy-2,6-dimethyl-5-methylene-heptanoyl-CoA. trans-2-Methyl-5-isopropylhexa-2,5-dienoyl-CoA + H2O <=> 3-Hydroxy-2,6-dimethyl-5-methylene-heptanoyl-CoA (R06412, EC 4.2.1.17). Catalysed by 3-hydroxyacyl-CoA dehydrogenase / enoyl-CoA hydratase / 3-hydroxybutyryl-CoA epimerase: fadJ; 3-hydroxyacyl-CoA dehydrogenase / enoyl-CoA hydratase / 3-hydroxybutyryl-CoA epimerase / enoyl-CoA isomerase: fadB_2.
* Links (R)-(+)-Citronellal and Citronellate. (R)-(+)-Citronellal + NAD+ + H2O <=> Citronellate + NADH + H+ (R08087, EC 1.2.1.-). Catalysed by citronellol/citronellal dehydrogenase: fadH_2 (ASALC70_04034); citronellol/citronellal dehydrogenase: ycdF_1 (ASALC70_01424).
* Citronellate => Citronellyl-CoA. Citronellate + CoA + ATP <=> Citronellyl-CoA + AMP + Diphosphate (R08088, EC 6.2.1.-). Catalysed by citronellyl-CoA synthetase: ASALC70_04029, ASALC70_04136.
* Citronellyl-CoA => Geranoyl-CoA. Citronellyl-CoA + Acceptor <=> Geranoyl-CoA + Reduced acceptor (R08089, EC 1.3.99.-). Catalysed by citronellyl-CoA dehydrogenase: mmgC_7 (ASALC70_04032).
* Links (S)-(-)-Citronellal and Citronellate. (S)-(-)-Citronellal + NAD+ + H2O <=> Citronellate + NADH + H+ (R08096, EC 1.2.1.-). Catalysed by citronellol/citronellal dehydrogenase: fadH_2; citronellol/citronellal dehydrogenase: ycdF_1.
* Links beta-Citronellol and (R)-(+)-Citronellal. beta-Citronellol + NAD+ <=> (R)-(+)-Citronellal + NADH + H+ (R10125, EC 1.1.1.-). Catalysed by citronellol/citronellal dehydrogenase: fadH_2; citronellol/citronellal dehydrogenase: ycdF_1.
* Links (-)-Citronellol and (S)-(-)-Citronellal. (-)-Citronellol + NAD+ <=> (S)-(-)-Citronellal + NADH + H+ (R10126, EC 1.1.1.-). Catalysed by citronellol/citronellal dehydrogenase: fadH_2; citronellol/citronellal dehydrogenase: ycdF_1.
